Translation factors in Labrys KNU-23

Genome GCF_008330945.1 (Alphaproteobacteria); 11 of 21 orthologous groups present.

- TufA, Translation elongation factor EF-Tu, a GTPase (COG0050): FZC33_RS13650 (WP_149251549.1, 401 aa), FZC33_RS31270 (WP_149254701.1, 396 aa)
- Pth, Peptidyl-tRNA hydrolase (COG0193; EC 3.1.1.29): FZC33_RS28415 (WP_149254189.1, 206 aa)
  an N-acyl-L-alpha-aminoacyl-tRNA + H2O = an N-acyl-L-amino acid + a tRNA + H(+)
- PrfA, Protein chain release factor RF1 (COG0216): FZC33_RS17370 (WP_149252199.1, 359 aa)
- Efp, Translation elongation factor P (EF-P)/translation initiation factor 5A (eIF-5A) (COG0231): FZC33_RS25120 (WP_187829862.1, 189 aa)
- Tsf, Translation elongation factor EF-Ts (COG0264): FZC33_RS11120 (WP_149251090.1, 309 aa)
- InfC, Translation initiation factor IF-3 (COG0290): FZC33_RS22555 (WP_149253128.1, 175 aa)
- InfA, Translation initiation factor IF-1 (COG0361): FZC33_RS25425 (WP_149253648.1, 93 aa)
- FusA, Translation elongation factor EF-G, a GTPase (COG0480): FZC33_RS13815 (WP_149251577.1, 685 aa), FZC33_RS31340 (WP_149254708.1, 691 aa)
- InfB, Translation initiation factor IF-2, a GTPase (COG0532): FZC33_RS25795 (WP_149253715.1, 1111 aa)
- PrfB, Protein chain release factor PrfB (COG1186): FZC33_RS09950 (WP_246683763.1, 147 aa), FZC33_RS33500 (WP_149255073.1, 376 aa)
- PrfC, Peptide chain release factor RF-3 (COG4108): FZC33_RS27935 (WP_149254102.1, 535 aa)
Not found in this genome: SUI1 (COG0023), SUI2 (COG1093), GCD2 (COG1184), eRF1 (COG1503), GCD7 (COG1601), TIF6 (COG1976), EFB1 (COG2092), SelB (COG3276), TEF1 (COG5256), GCD11 (COG5257)
